D-ribose degradation in Streptomyces triticagri

Class: Carbohydrate metabolism. Proteins placed by automatic annotation (unreviewed entries).

Sub-pathway: D-ribose 5-phosphate from beta-D-ribopyranose
Step 2 of 2: ribokinase (EC 2.7.1.15). Genes: rbsK (DY218_30320, A0A372LWB9)
  D-ribose + ATP = D-ribose 5-phosphate + ADP + H(+) [RHEA:13697]
